A KEGG organism pathway
Organism: Odobenus rosmarus divergens (Pacific walrus) (Eukaryotes > Animals > Mammals > Carnivora)
Projected from a reference pathway through KEGG orthologs, so not all of it need apply to this organism.

Interactions and regulation (reference wiring, genes placed by orthology):
  Key: -> activation, -| inhibition, => induced expression, =| repressed expression, --- binding, -+- dissociation, ..> indirect effect, -/- lost interaction, ... state change.
  the complex of VCL + TLN2/TLN1 -> ACTB
  the complex of ITGA5 + ITGB1 -> SRC; PTK2
  the complex of ITGA5 + ITGB1 --- ACTN4/ACTN1; ILK/101375473 [ILK]; TLN2/TLN1
  TLN2/TLN1 --- VCL
  ILK/101375473 [ILK] -> ACTB
  ACTN4/ACTN1 -> ACTB
  PTK2 --- TLN2/TLN1
  PTK2 -> HCLS1/CTTN; the complex of BCAR1 + CRKL/CRK; PXN (phosphorylation)
  PTK2 -> RHOA (indirect effect)
  RHOA -> DIAPH1; ROCK1/ROCK2
  DIAPH1 -> ACTB (indirect effect)
  ROCK1/ROCK2 -> MYL2 group (MYL2, MYL5, MYL7, MYL9, MYL10, MYL11, 101374641 [MYL12], 101375321 [MYL12]) (phosphorylation)
  MYL2 group -> ACTB (indirect effect)
  PXN -> the complex of BCAR1 + CRKL/CRK
  PXN -> CDC42 (indirect effect)
  the complex of BCAR1 + CRKL/CRK -> ELMO1/ELMO2
  HCLS1/CTTN -> CRKL/CRK; ACTR2 group (ACTR2, ACTR3B, ACTR3, ARPC5L, ARPC5, ARPC4, ARPC3, ARPC1B, ARPC1A, ARPC2, 101366585 [ARPC5], 101365594 [ARPC3])
  ACTR2 group -> ACTB
  SRC --- TLN2/TLN1
  SRC -> HCLS1/CTTN; the complex of BCAR1 + CRKL/CRK; PXN (phosphorylation)
  SRC -> RHOA (indirect effect)
  the complex of DOCK1 + ELMO1/ELMO2 -> RAC1/101366544 [RAC1]
  RAC1/101366544 [RAC1] -> WASF1/WASF2
  WASF1/WASF2 -> ACTR2 group
  CDC42 --- WASL
  WASL -> ACTR2 group
  WASL --- VCL
  VCL --- PFN4 group (PFN4, PFN3, PFN2, PFN1, 101371877 [PFN])
  1-Phosphatidyl-1D-myo-inositol 5-phosphate -> EGFR
  EGFR -> PIK3CA group (PIK3CA, PIK3CB, PIK3CD, PIK3R1, PIK3R2, PIK3R3)
  PIK3CA group -> Phosphatidylinositol-3,4,5-trisphosphate
  Phosphatidylinositol-3,4,5-trisphosphate -> CYTH1 group (CYTH1, CYTH2, CYTH3, CYTH4); AKT2/AKT3/AKT1
  CYTH1 group -> ARF6
  ARF6 -> ARF1/101365856 [ARF1_2]/101373860 [ARF1_2]
  ARF1/101365856 [ARF1_2]/101373860 [ARF1_2] -> WASF1/WASF2
  AKT2/AKT3/AKT1 -> MDM2 (phosphorylation)
  AKT2/AKT3/AKT1 -> RPS6KB1/RPS6KB2 (phosphorylation, indirect effect)
  AKT2/AKT3/AKT1 -| FOXO1 group (FOXO1, FOXO4, FOXO6, 101376741 [FOXO3]); GSK3A/GSK3B (phosphorylation)
  MDM2 -| TP53
  TP53 => BCL2L1; BCL2
  ATM -> TP53
  PLCB3 group (PLCB3, PLCB2, PLCB4, PLCB1, PLCD1, PLCD3, PLCD4, PLCE1, PLCG1, PLCG2, PLCZ1) -> D-myo-Inositol 1,4,5-trisphosphate
  D-myo-Inositol 1,4,5-trisphosphate -> ITPR1/ITPR2/ITPR3
  ITPR1/ITPR2/ITPR3 -> Calcium cation
  Calcium cation -> CAST
  CAST -| the complex of CAPNS1 + CAPN1/CAPN2
  CAPN1/CAPN2 -| TP53 (phosphorylation)
  BNIP3 -> PPID
  the complex of HK1 group (HK1, HKDC1, HK3, HK2) + VDAC1 -| BAX (indirect effect)
  BAX -> 101386882 [CYC]/101386944 [CYC] (indirect effect)
  IL1B -> IL1R1
  IL1R1 -> TRAF6 (indirect effect)
  TRAF6 -> the complex of TAB1/TAB2/TAB3 + MAP3K7
  the complex of TAB1/TAB2/TAB3 + MAP3K7 -> CHUK/IKBKB (phosphorylation)
  Lipopolysaccharide -> CD14
  CD14 -> TLR4
  TLR4 -> TRAF6 (indirect effect)
  101382016 [CASP4] -> IL1B; IL18 (indirect effect)
  TNF -> TNFRSF1A
  TNFRSF1A -> the complex of TRAF2/TRAF5 + RIPK1 + TRADD
  the complex of TRAF2/TRAF5 + RIPK1 + TRADD -> the complex of TAB1/TAB2/TAB3 + MAP3K7
  TLR5 -> TRAF6 (indirect effect)
  the complex of UBE2N group (UBE2N, 101362537 [UBE2N], 101363266 [UBE2N], 101363416 [UBE2N], 101369061 [UBE2N], 101369231 [UBE2N], 101372643 [UBE2N], 101373759 [UBE2N], 101374169 [UBE2N], 101376219 [UBE2N], 101377284 [UBE2N], 101380113 [UBE2N], 101380920 [UBE2N], 101382795 [UBE2N], 105758277 [UBE2N]) + UBE2V2 group (UBE2V2, UBE2V1, 101364011 [UBE2V], 101366922 [UBE2V]) -> TRAF2/TRAF5 (ubiquitination)
  TNIP1 -| IKBKG
  the complex of CHUK/IKBKB + IKBKG phosphorylates NFKBIA/NFKBIB
  NFKBIA/NFKBIB -+- the complex of NFKB1 + RELA
  the complex of NFKB1 + RELA => TNF; CXCL8; TIFA
  the complex of RBX1 group (RBX1, CUL1, SKP1, 101374307 [SKP1]) + BTRC/FBXW11 + UBE2D1/UBE2D3/UBE2D2 -> NFKBIA/NFKBIB (ubiquitination)
  U2AF1/U2AF1L4 => CXCL8; CCL5; CSF2; IL1B
  Diacylglycerol -> PRKCD/PRKCE/PRKCQ
  PRKCD/PRKCE/PRKCQ -> TRAF2 (indirect effect)
  TRAF2 -> RIPK1
  RIPK1 -> the complex of TAB1/TAB2/TAB3 + MAP3K7
  the complex of RBCK1 + RNF31 + SHARPIN -> RIPK1 (ubiquitination)
  Diacylglycerol -> the complex of BCL10 + MALT1 (indirect effect)
  the complex of BCL10 + MALT1 -> TRAF6
  D-glycero-beta-D-manno-Heptose 1,7-bisphosphate -> TIFA (indirect effect)
  TIFA -> TRAF6
  the complex of UBE2V2 group + UBE2N group -> TRAF6
  the complex of NOD1 + ARHGEF2 -> RIPK2
  RIPK2 -> CHUK/IKBKB (phosphorylation)
  RIPK2 -> MAPK10/MAPK8/MAPK9 (indirect effect)
  RIPK2 => BCL2 (indirect effect)
  BCL2 -| PPID
  MAPK10/MAPK8/MAPK9 -> JUN (phosphorylation)
  CGAS -> STING1 via Cyclic GMP-AMP
  ARF1/101365856 [ARF1_2]/101373860 [ARF1_2] -> STING1
  STING1 -> TBK1
  TBK1 -> IRF3
  IRF3 => IFNB1
  MAPK1/MAPK3 -> RPS6KA5 (phosphorylation)
  RPS6KA5 -> H3-4 group (H3-4, H3F3B, 101362984 [H3], 101363281 [H3], 101364112 [H3], 101365820 [H3], 101366695 [H3], 101368878 [H3], 101372593 [H3], 101373140 [H3], 101373846 [H3], 101376256 [H3], 101381131 [H3], 101382815 [H3], 101384297 [H3], 101386168 [H3], 105758095 [H3]); CBX3 (phosphorylation)
  H3-4 group => CXCL8
  CBX3 => CXCL8
  the complex of ATG16L1 + ATG5 + ATG12 -> MAP1LC3B/MAP1LC3C/MAP1LC3A
  MYD88 -> TBK1 (indirect effect)
  RRAGA group (RRAGA, RRAGB, RRAGC, RRAGD) -> MTOR/RPTOR/AKT1S1
  1-Phosphatidyl-1D-myo-inositol 3-phosphate --- WIPI2/WIPI1
  WIPI2/WIPI1 --- TECPR1
  TECPR1 --- ATG5
  MAP1LC3B/MAP1LC3C/MAP1LC3A --- SQSTM1; CALCOCO2
  CALCOCO2 --- UBA52/RPS27A/UBC; SEPTIN2 group (SEPTIN2, SEPTIN9, SEPTIN12, SEPTIN6, SEPTIN11, SEPTIN8, SEPTIN7, 101381443 [SEPT3_9_12])
  SQSTM1 --- UBA52/RPS27A/UBC; SEPTIN2 group
  C3 is linked to ATG16L1 (relation type not given)
  ATG16L1 is linked to MAP1LC3B/MAP1LC3C/MAP1LC3A (relation type not given)
  FNBP1L/FNBP1 -| SQSTM1; CALCOCO2 (indirect effect)
  GLMN -| NLRP3; NLRC4
  NLRP3 -> 101381638 [PYCARD]
  NLRC4 -> 101381638 [PYCARD]

Genes:
  HK1 (101373969): hexokinase-1 isoform X2 [K00844; EC 2.7.1.1]
  HKDC1 (101374267): putative hexokinase HKDC1 [K00844; EC 2.7.1.1]
  HK3 (101383196): hexokinase-3 [K00844; EC 2.7.1.1]
  HK2 (101384043): hexokinase-2 [K00844; EC 2.7.1.1]
  PIK3C3 (101365381): phosphatidylinositol 3-kinase catalytic subunit type 3 isoform X1 [K00914; EC 2.7.1.137]
  PIK3CA (101370689): phosphatidylinositol 4,5-bisphosphate 3-kinase catalytic subunit alpha isoform [K00922; EC 2.7.1.153]
  PIK3CB (101385241): phosphatidylinositol 4,5-bisphosphate 3-kinase catalytic subunit beta isoform isoform X1 [K00922; EC 2.7.1.153]
  PIK3CD (101385267): phosphatidylinositol 4,5-bisphosphate 3-kinase catalytic subunit delta isoform [K00922; EC 2.7.1.153]
  PLCG1 (101380728): 1-phosphatidylinositol 4,5-bisphosphate phosphodiesterase gamma-1 isoform X2 [K01116; EC 3.1.4.11]
  CAPN1 (101386731): calpain-1 catalytic subunit [K01367; EC 3.4.22.52]
  BAX (101371652): apoptosis regulator BAX isoform X1 [K02159]
  BCL2 (101372267): apoptosis regulator Bcl-2 [K02161]
  NFKB1 (101371488): nuclear factor NF-kappa-B p105 subunit isoform X1 [K02580]
  NFKBIB (101386560): NF-kappa-B inhibitor beta isoform X2 [K02581]
  PIK3R1 (101370100): phosphatidylinositol 3-kinase regulatory subunit alpha isoform X1 [K02649]
  PIK3R2 (101371800): phosphatidylinositol 3-kinase regulatory subunit beta [K02649]
  PIK3R3 (101374787): phosphatidylinositol 3-kinase regulatory subunit gamma [K02649]
  RIPK1 (101363053): receptor-interacting serine/threonine-protein kinase 1 [K02861; EC 2.7.11.1]
  UBA52 (101378176): ubiquitin-60S ribosomal protein L40 isoform X2 [K02927]
  RPS27A (101385092): ubiquitin-40S ribosomal protein S27a [K02977]
  GSK3B (101365718): glycogen synthase kinase-3 beta isoform X1 [K03083; EC 2.7.11.26]
  101374307: S-phase kinase-associated protein 1 [K03094]
  SKP1 (101386391): S-phase kinase-associated protein 1 [K03094]
  TNF (101368209): tumor necrosis factor [K03156]
  TNFRSF1A (101386839): tumor necrosis factor receptor superfamily member 1A [K03158]
  TRADD (101368290): tumor necrosis factor receptor type 1-associated DEATH domain protein isoform X2 [K03171]
  TRAF2 (101371938): TNF receptor-associated factor 2 [K03173; EC 2.3.2.27]
  TRAF6 (101362953): TNF receptor-associated factor 6 [K03175; EC 2.3.2.27]
  CUL1 (101369645): cullin-1 [K03347]
  BTRC (101371793): F-box/WD repeat-containing protein 1A isoform X1 [K03362]
  FBXW11 (101378003): F-box/WD repeat-containing protein 11 isoform X1 [K03362]
  CAPN2 (101364547): calpain-2 catalytic subunit [K03853; EC 3.4.22.53]
  RBX1 (101363104): E3 ubiquitin-protein ligase RBX1 isoform X1 [K03868; EC 2.3.2.32]
  C3 (101385252): complement C3 [K03990]
  CAST (101371905): calpastatin [K04281]
  EGFR (101386858): epidermal growth factor receptor isoform X2 [K04361; EC 2.7.10.1]
  MAPK1 (101372573): mitogen-activated protein kinase 1 isoform X1 [K04371; EC 2.7.11.24]
  MAPK3 (101382213): mitogen-activated protein kinase 3 isoform X1 [K04371; EC 2.7.11.24]
  IL1R1 (101381751): interleukin-1 receptor type 1 [K04386]
  CD14 (101376703): monocyte differentiation antigen CD14 [K04391]
  101366544: LOW QUALITY PROTEIN: ras-related C3 botulinum toxin substrate 1-like [K04392]
  RAC1 (101378519): ras-related C3 botulinum toxin substrate 1 isoform X1 [K04392]
  CDC42 (101364638): cell division control protein 42 homolog isoform X1 [K04393]
  101382016: caspase-13-like [K04394; EC 3.4.22.57, 3.4.22.64]
  TAB1 (101369401): TGF-beta-activated kinase 1 and MAP3K7-binding protein 1 [K04403]
  TAB2 (101369627): TGF-beta-activated kinase 1 and MAP3K7-binding protein 2 [K04404]
  MAP3K7 (101376824): mitogen-activated protein kinase kinase kinase 7 isoform X1 [K04427; EC 2.7.11.25]
  CRKL (101369015): crk-like protein [K04438]
  CRK (101384062): adapter molecule crk isoform X1 [K04438]
  MAPK10 (101367488): mitogen-activated protein kinase 10 isoform X1 [K04440; EC 2.7.11.24]
  MAPK8 (101374143): mitogen-activated protein kinase 8 isoform X3 [K04440; EC 2.7.11.24]
  MAPK9 (101376185): mitogen-activated protein kinase 9 isoform X2 [K04440; EC 2.7.11.24]
  MAPK13 (101377143): mitogen-activated protein kinase 13 isoform X1 [K04441; EC 2.7.11.24]
  MAPK14 (101377430): mitogen-activated protein kinase 14 isoform X1 [K04441; EC 2.7.11.24]
  MAPK11 (101382259): mitogen-activated protein kinase 11 isoform X1 [K04441; EC 2.7.11.24]
  MAPK12 (101382558): mitogen-activated protein kinase 12 [K04441; EC 2.7.11.24]
  RPS6KA5 (101380272): ribosomal protein S6 kinase alpha-5 [K04445; EC 2.7.11.1]
  JUN (101368207): transcription factor AP-1 isoform X1 [K04448]
  TP53 (101362427): cellular tumor antigen p53 [K04451]
  AKT2 (101374757): RAC-beta serine/threonine-protein kinase isoform X1 [K04456; EC 2.7.11.1]
  AKT3 (101382320): RAC-gamma serine/threonine-protein kinase isoform X1 [K04456; EC 2.7.11.1]
  AKT1 (101383166): RAC-alpha serine/threonine-protein kinase isoform X1 [K04456; EC 2.7.11.1]
  CHUK (101364103): inhibitor of nuclear factor kappa-B kinase subunit alpha [K04467; EC 2.7.11.10]
  RHOA (101383468): transforming protein RhoA isoform X1 [K04513]
  ROCK1 (101386230): rho-associated protein kinase 1 isoform X2 [K04514; EC 2.7.11.39]
  IL1B (101383005): interleukin-1 beta [K04519]
  BCL2L1 (101380440): bcl-2-like protein 1 isoform X1 [K04570]
  RPS6KB1 (101365998): ribosomal protein S6 kinase beta-1 isoform X1 [K04688; EC 2.7.11.1]
  RPS6KB2 (101381996): ribosomal protein S6 kinase beta-2 isoform X2 [K04688; EC 2.7.11.1]
  ATM (101378264): serine-protein kinase ATM [K04728; EC 2.7.11.1]
  MYD88 (101363951): myeloid differentiation primary response protein MyD88 isoform X1 [K04729]
  NFKBIA (101384149): NF-kappa-B inhibitor alpha [K04734]
  RELA (101381225): transcription factor p65 [K04735]
  ITPR1 (101367743): inositol 1,4,5-trisphosphate receptor type 1 isoform X1 [K04958]
  ITPR2 (101377380): inositol 1,4,5-trisphosphate receptor type 2 [K04959]
  ITPR3 (101380808): inositol 1,4,5-trisphosphate receptor type 3 isoform X2 [K04960]
  TBK1 (101362394): serine/threonine-protein kinase TBK1 isoform X2 [K05410; EC 2.7.11.10]
  IRF3 (101386524): interferon regulatory factor 3 [K05411]
  IFNB1 (101374900): interferon beta [K05415]
  CSF2 (101365120): granulocyte-macrophage colony-stimulating factor [K05427]
  IL18 (101368106): interleukin-18 isoform X1 [K05482]
  ACTB (101375328): actin, cytoplasmic 1 isoform X2 [K05692]
  ACTN4 (101363974): alpha-actinin-4 isoform X1 [K05699]
  ACTN1 (101368696): alpha-actinin-1 isoform X1 [K05699]
  VCL (101370048): vinculin isoform X1 [K05700]
  SRC (101368668): proto-oncogene tyrosine-protein kinase Src [K05704; EC 2.7.10.2]
  ITGB1 (101385291): integrin beta-1 isoform X1 [K05719]
  PTK2 (101371010): focal adhesion kinase 1 isoform X1 [K05725; EC 2.7.10.2]
  BCAR1 (101364349): breast cancer anti-estrogen resistance protein 1 isoform X1 [K05726]
  DIAPH1 (101367825): protein diaphanous homolog 1 isoform X1 [K05740]
  WASF2 (101367711): wiskott-Aldrich syndrome protein family member 2 [K05748]
  WASF1 (101381480): wiskott-Aldrich syndrome protein family member 1 isoform X1 [K05753]
  101366585: LOW QUALITY PROTEIN: actin-related protein 2/3 complex subunit 5-like protein [K05754]
  ARPC5L (101371741): LOW QUALITY PROTEIN: actin-related protein 2/3 complex subunit 5-like protein [K05754]
  ARPC5 (101386265): actin-related protein 2/3 complex subunit 5 isoform X2 [K05754]
  ARPC4 (105757069): actin-related protein 2/3 complex subunit 4 isoform X1 [K05755]
  ARPC3 (101364561): actin-related protein 2/3 complex subunit 3 [K05756]
  101365594: actin-related protein 2/3 complex subunit 3-like [K05756]
  ARPC1B (101371053): actin-related protein 2/3 complex subunit 1B [K05757]
  ARPC1A (101385551): actin-related protein 2/3 complex subunit 1A isoform X1 [K05757]
  ARPC2 (101369225): actin-related protein 2/3 complex subunit 2 [K05758]
  PFN4 (101371057): profilin-4 [K05759]
  101371877: profilin-2-like [K05759]
  PFN3 (101378166): profilin-3 [K05759]
  PFN2 (101380509): profilin-2 isoform X1 [K05759]
  PFN1 (101386277): profilin-1 [K05759]
  PXN (101369700): paxillin [K05760]
  PLCD1 (101364446): 1-phosphatidylinositol 4,5-bisphosphate phosphodiesterase delta-1 isoform X2 [K05857; EC 3.1.4.11]
  PLCD3 (101364713): 1-phosphatidylinositol 4,5-bisphosphate phosphodiesterase delta-3 [K05857; EC 3.1.4.11]
  PLCD4 (101372489): 1-phosphatidylinositol 4,5-bisphosphate phosphodiesterase delta-4 [K05857; EC 3.1.4.11]
  PLCB3 (101375710): 1-phosphatidylinositol 4,5-bisphosphate phosphodiesterase beta-3 isoform X1 [K05858; EC 3.1.4.11]
  PLCB2 (101379806): 1-phosphatidylinositol 4,5-bisphosphate phosphodiesterase beta-2 [K05858; EC 3.1.4.11]
  PLCB4 (101386162): 1-phosphatidylinositol 4,5-bisphosphate phosphodiesterase beta-4 isoform X2 [K05858; EC 3.1.4.11]
  PLCB1 (101386750): 1-phosphatidylinositol 4,5-bisphosphate phosphodiesterase beta-1 isoform X1 [K05858; EC 3.1.4.11]
  PLCG2 (101378505): 1-phosphatidylinositol 4,5-bisphosphate phosphodiesterase gamma-2 [K05859; EC 3.1.4.11]
  PLCE1 (101367598): 1-phosphatidylinositol 4,5-bisphosphate phosphodiesterase epsilon-1 isoform X1 [K05860; EC 3.1.4.11]
  PLCZ1 (101377048): 1-phosphatidylinositol 4,5-bisphosphate phosphodiesterase zeta-1 [K05861; EC 3.1.4.11]
  VDAC1 (101375766): voltage-dependent anion-selective channel protein 1 isoform X2 [K05862]
  PPID (101374063): peptidyl-prolyl cis-trans isomerase D [K05864; EC 5.2.1.8]
  PRKCD (101385728): protein kinase C delta type isoform X2 [K06068; EC 2.7.11.13]
  HCLS1 (101364041): hematopoietic lineage cell-specific protein [K06106]
  CTTN (101369175): src substrate cortactin [K06106]
  CD44 (101370816): CD44 antigen [K06256]
  TLN2 (101371237): talin-2 isoform X2 [K06271]
  TLN1 (101383234): talin-1 [K06271]
  ILK (101363175): integrin-linked protein kinase isoform X1 [K06272; EC 2.7.11.1]
  101375473: LOW QUALITY PROTEIN: uncharacterized protein LOC101375473 [K06272; EC 2.7.11.1]
  ITGA5 (101380023): integrin alpha-5 [K06484]
  MDM2 (101385402): E3 ubiquitin-protein ligase Mdm2 isoform X1 [K06643; EC 2.3.2.27]
  UBE2D1 (101367319): ubiquitin-conjugating enzyme E2 D1 isoform X2 [K06689; EC 2.3.2.23]
  UBE2D3 (101372286): ubiquitin-conjugating enzyme E2 D3 isoform X1 [K06689; EC 2.3.2.23]
  UBE2D2 (101383851): ubiquitin-conjugating enzyme E2 D2 [K06689; EC 2.3.2.23]
  FOXO1 (101373912): forkhead box protein O1 [K07201]
  MTOR (101363844): LOW QUALITY PROTEIN: serine/threonine-protein kinase mTOR [K07203; EC 2.7.11.1]
  RPTOR (101384799): regulatory-associated protein of mTOR isoform X1 [K07204]
  IKBKB (101375346): inhibitor of nuclear factor kappa-B kinase subunit beta isoform X1 [K07209; EC 2.7.11.10]
  IKBKG (101384959): NF-kappa-B essential modulator isoform X2 [K07210]
  BCL10 (101386250): B-cell lymphoma/leukemia 10 isoform X1 [K07368]
  MALT1 (101363739): mucosa-associated lymphoid tissue lymphoma translocation protein 1 isoform X1 [K07369; EC 3.4.22.-]
  101365856: ADP-ribosylation factor 1-like [K07937]
  101373860: ADP-ribosylation factor 2 [K07937]
  ARF1 (101377983): ADP-ribosylation factor 1 [K07937]
  ARF6 (101384359): ADP-ribosylation factor 6 [K07941]
  PIK3R4 (101386847): phosphoinositide 3-kinase regulatory subunit 4 [K08333; EC 2.7.11.1]
  BECN2 (101368892): beclin [K08334]
  BECN1 (101382843): beclin [K08334]
  ATG12 (101380105): ubiquitin-like protein ATG12 [K08336]
  ATG5 (101386472): autophagy-related protein 5 [K08339]
  CAPNS1 (101375343): calpain small subunit 1 [K08583]
  NOD1 (101381798): nucleotide-binding oligomerization domain-containing protein 1 [K08727]
  101386882: cytochrome c [K08738]
  101386944: cytochrome c [K08738]
  UBC (101384766): polyubiquitin-C [K08770]
  GSK3A (101374811): glycogen synthase kinase-3 alpha [K08822; EC 2.7.11.26]
  RIPK2 (101374574): receptor-interacting serine/threonine-protein kinase 2 isoform X1 [K08846; EC 2.7.11.1]
  101376741: forkhead box protein O3 [K09408]
  TRAF5 (101373241): TNF receptor-associated factor 5 isoform X1 [K09849]
  CXCL8 (101365039): interleukin-8 [K10030]
  TLR4 (101371071): toll-like receptor 4 [K10160]
  TLR5 (101363671): LOW QUALITY PROTEIN: toll-like receptor 5 [K10168]
  MYL2 (101385566): myosin regulatory light chain 2, ventricular/cardiac muscle isoform isoform X1 [K10351]
  MAP1LC3B (101362570): microtubule-associated proteins 1A/1B light chain 3B isoform X2 [K10435]
  MAP1LC3C (101368597): microtubule-associated proteins 1A/1B light chain 3C [K10435]
  MAP1LC3A (101371527): microtubule-associated proteins 1A/1B light chain 3A [K10435]
  101362537: ubiquitin-conjugating enzyme E2 N-like [K10580; EC 2.3.2.23]
  101363266: ubiquitin-conjugating enzyme E2 N-like [K10580; EC 2.3.2.23]
  101363416: ubiquitin-conjugating enzyme E2 N-like [K10580; EC 2.3.2.23]
  101369061: ubiquitin-conjugating enzyme E2 N-like [K10580; EC 2.3.2.23]
  101369231: ubiquitin-conjugating enzyme E2 N-like [K10580; EC 2.3.2.23]
  101372643: ubiquitin-conjugating enzyme E2 N-like [K10580; EC 2.3.2.23]
  101373759: ubiquitin-conjugating enzyme E2 N-like [K10580; EC 2.3.2.23]
  101374169: ubiquitin-conjugating enzyme E2 N-like [K10580; EC 2.3.2.23]
  UBE2N (101374304): ubiquitin-conjugating enzyme E2 N [K10580; EC 2.3.2.23]
  101376219: ubiquitin-conjugating enzyme E2 N-like [K10580; EC 2.3.2.23]
  101377284: ubiquitin-conjugating enzyme E2 N [K10580; EC 2.3.2.23]
  101380113: ubiquitin-conjugating enzyme E2 N-like [K10580; EC 2.3.2.23]
  101380920: ubiquitin-conjugating enzyme E2 N-like [K10580; EC 2.3.2.23]
  101382795: ubiquitin-conjugating enzyme E2 N-like [K10580; EC 2.3.2.23]
  105758277: ubiquitin-conjugating enzyme E2 N-like [K10580; EC 2.3.2.23]
  RBCK1 (101374350): ranBP-type and C3HC4-type zinc finger-containing protein 1 isoform X1 [K10630; EC 2.3.2.31]
  101364011: ubiquitin-conjugating enzyme E2 variant [K10704]
  101366922: ubiquitin-conjugating enzyme E2 variant [K10704]
  UBE2V2 (101379288): ubiquitin-conjugating enzyme E2 variant [K10704]
  UBE2V1 (105757058): ubiquitin-conjugating enzyme E2 variant [K10704]
  101362984: LOW QUALITY PROTEIN: uncharacterized protein LOC101362984 [K11253]
  101363281: histone H3.1 [K11253]
  101364112: histone H3-like centromeric protein CSE4 [K11253]
  101365820: histone H3.1 isoform X2 [K11253]
  101366695: uncharacterized protein LOC101366695 [K11253]
  101368878: LOW QUALITY PROTEIN: uncharacterized protein LOC101368878 [K11253]
  101372593: histone H3.1 [K11253]
  101373140: histone H3.3-like [K11253]
  101373846: histone H3.3-like isoform X1 [K11253]
  101376256: histone H3.3-like [K11253]
  101381131: LOW QUALITY PROTEIN: uncharacterized protein LOC101381131 [K11253]
  101382815: histone H3 [K11253]
  H3-4 (101383217): LOW QUALITY PROTEIN: uncharacterized protein LOC101383217 [K11253]
  H3F3B (101383635): histone H3.3 [K11253]
  101384297: histone H3.1 [K11253]
  101386168: histone H3.3-like [K11253]
  105758095: histone H3.3-like [K11253]
  CBX3 (101363780): chromobox protein homolog 3 [K11586]
  RNF31 (101380103): E3 ubiquitin-protein ligase RNF31 isoform X3 [K11974; EC 2.3.2.31]
  FOXO4 (101374666): forkhead box protein O4 [K12358]
  ELMO1 (101376981): engulfment and cell motility protein 1 isoform X2 [K12366]
  CCL5 (101381338): LOW QUALITY PROTEIN: C-C motif chemokine 5 [K12499]
  STING1 (101384140): stimulator of interferon genes protein [K12654]
  MYL5 (101362115): myosin light chain 5 [K12753]
  MYL7 (101383534): myosin regulatory light chain 2, atrial isoform isoform X1 [K12754]
  MYL9 (101362788): myosin regulatory light polypeptide 9 isoform X1 [K12755]
  MYL10 (101385187): myosin regulatory light chain 10 [K12756]
  101374641: myosin regulatory light polypeptide 9 isoform X1 [K12757]
  101375321: myosin regulatory light chain 12B isoform X1 [K12757]
  MYL11 (101368899): myosin regulatory light chain 2, skeletal muscle isoform isoform X1 [K12758]
  ARHGEF2 (101385607): Rho guanine nucleotide exchange factor 2 [K12791]
  TAB3 (101383280): TGF-beta-activated kinase 1 and MAP3K7-binding protein 3 [K12793]
  101381638: apoptosis-associated speck-like protein containing a CARD isoform X2 [K12799]
  NLRP3 (101380612): NACHT, LRR and PYD domains-containing protein 3 isoform X1 [K12800]
  NLRC4 (101376440): LOW QUALITY PROTEIN: NLR family CARD domain-containing protein 4 [K12805]
  U2AF1 (101364815): splicing factor U2AF 35 kDa subunit isoform X1 [K12836]
  U2AF1L4 (101382011): splicing factor U2AF 26 kDa subunit isoform X1 [K12836]
  DOCK1 (101364900): dedicator of cytokinesis protein 1 isoform X2 [K13708]
  SQSTM1 (101378511): sequestosome-1 [K14381]
  BNIP3 (101366588): BCL2/adenovirus E1B 19 kDa protein-interacting protein 3 [K15464]
  AKT1S1 (101366130): proline-rich AKT1 substrate 1 [K16184]
  RRAGA (101378575): Ras-related GTP-binding protein A/B [K16185]
  RRAGB (101380148): Ras-related GTP-binding protein A/B [K16185]
  RRAGC (101370032): Ras-related GTP-binding protein C/D [K16186]
  RRAGD (101373077): Ras-related GTP-binding protein C/D [K16186]
  SEPTIN9 (101369679): septin-9 isoform X2 [K16938]
  SEPTIN12 (101371205): septin-12 isoform X1 [K16938]
  101381443: neuronal-specific septin-3 isoform X2 [K16938]
  SEPTIN6 (101367766): septin-6 isoform X2 [K16939]
  SEPTIN11 (101375581): septin-11 isoform X1 [K16939]
  SEPTIN8 (101385417): septin-8 isoform X1 [K16939]
  SEPTIN2 (101363376): septin-2 [K16942]
  SEPTIN7 (101365889): septin-7 isoform X1 [K16944]
  ACTR2 (101382123): actin-related protein 2 isoform X1 [K17260]
  ROCK2 (101372971): rho-associated protein kinase 2 [K17388; EC 2.7.11.39]
  CGAS (101374743): cyclic GMP-AMP synthase [K17834; EC 2.7.7.86]
  FOXO6 (101370821): forkhead box protein O6 [K17847]
  ATG14 (101385395): beclin 1-associated autophagy-related key regulator [K17889]
  ATG16L1 (101378427): autophagy-related protein 16-1 [K17890]
  WIPI2 (101373875): autophagy-related protein 18 [K17908]
  WIPI1 (101384528): autophagy-related protein 18 [K17908]
  TECPR1 (101369874): tectonin beta-propeller repeat-containing protein 1 [K17988]
  PRKCE (101362539): protein kinase C epsilon type [K18050; EC 2.7.11.13]
  PRKCQ (101381252): protein kinase C theta type isoform X1 [K18052; EC 2.7.11.13]
  CYTH1 (101367824): cytohesin [K18441]
  CYTH2 (101378324): cytohesin [K18441]
  CYTH3 (101379563): cytohesin [K18441]
  CYTH4 (101385535): cytohesin [K18441]
  ACTR3B (101366512): actin-related protein 3B isoform X1 [K18584]
  ACTR3 (101367986): actin-related protein 3 isoform X1 [K18584]
  ELMO2 (101382452): engulfment and cell motility protein 2 [K18985]
  FNBP1L (101371893): formin-binding protein 1 [K20121]
  FNBP1 (101373108): formin-binding protein 1 [K20121]
  SHARPIN (101364591): sharpin isoform X1 [K20894]
  CALCOCO2 (101383536): calcium-binding and coiled-coil domain-containing protein 2 isoform X1 [K21348]
  GLMN (101378062): glomulin isoform X2 [K23345]
  WASL (101364407): neural Wiskott-Aldrich syndrome protein isoform X2 [K23612]
  TIFA (101372993): TRAF-interacting protein with FHA domain-containing protein A [K23826]
  TNIP1 (101381471): TNFAIP3-interacting protein 1 [K23829]

Name of this pathway: Shigellosis - Odobenus rosmarus divergens (Pacific walrus)
KEGG pathway oro05131
Class: Human Diseases > Infectious disease: bacterial
